A KEGG organism pathway
Organism: Sulfuriroseicoccus oceanibius (Prokaryotes > Bacteria > Verrucomicrobiota > Sulfuriroseicoccus)
Projected from a reference pathway through KEGG orthologs, so not all of it need apply to this organism.

[Reaction sequence 1 (genes listed for only part of it)]
(1) Glycine => L-Serine. 5,10-Methylenetetrahydrofolate + Glycine + H2O <=> Tetrahydrofolate + L-Serine (R00945, EC 2.1.2.1). Catalysed by glycine hydroxymethyltransferase: rpiB (G3M56_007640).
(2) L-Serine => Hydroxypyruvate. Reaction R00588. No gene is listed for this step.
(3) Hydroxypyruvate => D-Glycerate. D-Glycerate + NAD+ <=> Hydroxypyruvate + NADH + H+ (R01388, EC 1.1.1.29). Catalysed by glycerate dehydrogenase: G3M56_011180.
(4) D-Glycerate => 2-Phospho-D-glycerate. Reaction R08572. No gene is listed for this step.
(5) 2-Phospho-D-glycerate <=> Phosphoenolpyruvate. 2-Phospho-D-glycerate <=> Phosphoenolpyruvate + H2O (R00658, EC 4.2.1.11). Catalysed by enolase 1/2/3: eno (G3M56_007890).
(6) Phosphoenolpyruvate => Oxaloacetate. Orthophosphate + Oxaloacetate <=> H2O + Phosphoenolpyruvate + CO2 (R00345, EC 4.1.1.31). Catalysed by phosphoenolpyruvate carboxylase: G3M56_002280.
(7) Oxaloacetate => (S)-Malate. (S)-Malate + NAD+ <=> Oxaloacetate + NADH + H+ (R00342, EC 1.1.1.37). Catalysed by malate dehydrogenase: G3M56_008395.
(8) (S)-Malate => L-Malyl-CoA. Reaction R01256. No gene is listed for this step.
(9) L-Malyl-CoA => Glyoxylate. Reaction R00473. No gene is listed for this step.
(10) Glyoxylate => Glycine. Reaction R00588. No gene is listed for this step.

[Reaction sequence 2 (genes listed for only part of it)]
(1) 3-Phospho-D-glycerate => 3-Phosphonooxypyruvate. 3-Phospho-D-glycerate + NAD+ <=> 3-Phosphonooxypyruvate + NADH + H+ (R01513, EC 1.1.1.95). Catalysed by D-3-phosphoglycerate dehydrogenase / 2-oxoglutarate reductase: G3M56_004475.
(2) 3-Phosphonooxypyruvate => O-Phospho-L-serine. Reaction R04173. No gene is listed for this step.
(3) O-Phospho-L-serine => L-Serine. O-Phospho-L-serine + H2O <=> L-Serine + Orthophosphate (R00582, EC 3.1.3.3). Catalysed by phosphoserine phosphatase: G3M56_004915.

[Reaction sequence 3 (genes listed for only part of it)]
(1) D-Ribulose 5-phosphate + Formaldehyde => D-arabino-Hex-3-ulose 6-phosphate. Reaction R05338. No gene is listed for this step.
(2) D-arabino-Hex-3-ulose 6-phosphate => D-Fructose 6-phosphate. Reaction R05339. No gene is listed for this step.
(3) D-Fructose 6-phosphate => D-Fructose 1,6-bisphosphate. ATP + D-Fructose 6-phosphate <=> ADP + D-Fructose 1,6-bisphosphate (R00756, EC 2.7.1.11). Catalysed by 6-phosphofructokinase 1: G3M56_005235; ATP-dependent phosphofructokinase / diphosphate-dependent phosphofructokinase: G3M56_005805.
(4) D-Fructose 1,6-bisphosphate <=> D-Glyceraldehyde 3-phosphate. D-Fructose 1,6-bisphosphate <=> Glycerone phosphate + D-Glyceraldehyde 3-phosphate (R01068, EC 4.1.2.13). Catalysed by fructose-bisphosphate aldolase, class II: fbaA (G3M56_010960).

[Further reactions]
Acetate <=> Acetyl phosphate. ATP + Acetate <=> ADP + Acetyl phosphate (R00315, EC 2.7.2.1). Catalysed by acetate kinase: G3M56_005280, G3M56_011855.
Acetyl phosphate <=> Acetyl-CoA. Acetyl-CoA + Orthophosphate <=> CoA + Acetyl phosphate (R00230, EC 2.3.1.8). Catalysed by phosphate acetyltransferase: G3M56_001395; phosphate acetyltransferase: pta (G3M56_005285).
Acetate <=> Acetyl-CoA. ATP + Acetate + CoA <=> AMP + Diphosphate + Acetyl-CoA (R00235, EC 6.2.1.1). Catalysed by acetyl-CoA synthetase: acs (G3M56_008650).
(2R)-O-Phospho-3-sulfolactate => (2R)-3-Sulfolactate. (2R)-O-Phospho-3-sulfolactate + H2O <=> (2R)-3-Sulfolactate + Orthophosphate (R05789, EC 3.1.3.71). Catalysed by 2-phosphosulfolactate phosphatase: G3M56_004500.
(2R)-3-Sulfolactate => 3-Sulfopyruvate. (2R)-3-Sulfolactate + NAD+ <=> 3-Sulfopyruvate + NADH + H+ (R07136, EC 1.1.1.37). Catalysed by malate dehydrogenase: G3M56_008395.
L-Serine => 5,10-Methylenetetrahydromethanopterin. L-Serine + 5,6,7,8-Tetrahydromethanopterin <=> 5,10-Methylenetetrahydromethanopterin + Glycine + H2O (R09099, EC 2.1.2.1). Catalysed by glycine hydroxymethyltransferase: rpiB.
2-Phospho-D-glycerate <=> 3-Phospho-D-glycerate (R01518, EC 5.4.2.12). Catalysed by 2,3-bisphosphoglycerate-independent phosphoglycerate mutase: G3M56_010605.
Pyruvate => Phosphoenolpyruvate. ATP + Pyruvate + H2O <=> AMP + Phosphoenolpyruvate + Orthophosphate (R00199, EC 2.7.9.2). Catalysed by pyruvate, water dikinase: G3M56_010105.

This pathway is Methane metabolism - Sulfuriroseicoccus oceanibius.
KEGG pathway soa00680
Class: Metabolism > Energy metabolism
